Succinyl-CoA degradation in Sylvia atricapilla

Class: Ketone metabolism. Proteins placed by automatic annotation (unreviewed entries).

Sub-pathway: acetoacetyl-CoA from succinyl-CoA
Step 1 of 1: 3-oxoacid CoA-transferase (EC 2.8.3.5). Genes: Oxct1 (SYLATR_R02474, A0A7K7ELR2)
  a 3-oxo acid + succinyl-CoA = a 3-oxoacyl-CoA + succinate [RHEA:24564]
  acetoacetate + succinyl-CoA = acetoacetyl-CoA + succinate [RHEA:25480]
